Protein export - Thermotoga neapolitana
KEGG pathway tna03060
Organism: Thermotoga neapolitana (Prokaryotes > Bacteria > Thermotogota > Thermotoga)
The steps and any description are KEGG's general ones. This genome's genes are matched to them by orthology.
Class: Genetic Information Processing > Folding, sorting and degradation

Genes:
* CTN_1013: Preprotein translocase SecY subunit [K03076]
* CTN_0221: Preprotein translocase subunit secE [K03073]
* CTN_0192: Protein translocase subunit secG [K03075]
* CTN_1715: Protein-export membrane protein SecD precursor [K03072]
* CTN_1714: Protein-export membrane protein SecF [K03074]
* CTN_1716: preprotein translocase, YajC subunit [K03210]
* CTN_1032: Inner membrane protein oxaA [K03217]
* CTN_1161: Protein translocase subunit secA [K03070; EC 7.4.2.8]
* CTN_1148: Signal recognition particle protein [K03106; EC 3.6.5.4]
* CTN_0095: Signal recognition particle-docking protein FtsY [K03110]
* CTN_1155: Signal peptidase I [K03100; EC 3.4.21.89]
* CTN_0210: Lipoprotein signal peptidase [K03101; EC 3.4.23.36]
